CTP biosynthesis via salvage pathway in Arenicella xantha

Class: Pyrimidine metabolism. Proteins placed by automatic annotation (unreviewed entries).

Sub-pathway: CTP from cytidine
Step 1 of 3: uridine/cytidine kinase (EC 2.7.1.48). Genes: DFR28_101750 (A0A395JNZ4)
  cytidine + ATP = CMP + ADP + H(+) [RHEA:24674]
  uridine + ATP = UMP + ADP + H(+) [RHEA:16825]
